Galactose metabolism in Pseudoxanthomonas wuyuanensis

Class: Carbohydrate metabolism. Proteins placed by automatic annotation (unreviewed entries).

Member: UDP-glucose 4-epimerase (EC 5.1.3.2). Genes: SAMN06296416_106217 (A0A286D9B3)
  UDP-alpha-D-glucose = UDP-alpha-D-galactose [RHEA:22168]
